# Cellular respiration > oxidative phosphorylation > NADH dehydrogenase complex > module P (proton translocation) > component ND6/NQO10

Organism: Zea mays
Source: MapMan bin assignment (MapMan store resource 537)

Genes assigned to this bin (2):
- grmzm5g897755
- q6r979

Identifier: 2.4.1.3.7
Parent bin: Cellular respiration > oxidative phosphorylation > NADH dehydrogenase complex > module P (proton translocation)
